Organism: Anditalea andensis. Proteins placed by automatic annotation (unreviewed entries).

Sub-pathway: 2-hydroxy-3-oxobutyl phosphate from D-ribulose 5-phosphate
Step 1 of 1: 3,4-dihydroxy-2-butanone-4-phosphate synthase (EC 4.1.99.12); GTP cyclohydrolase II (EC 3.5.4.25). Genes: ribBA (EL17_01920, A0A074KZB4)
  D-ribulose 5-phosphate = (2S)-2-hydroxy-3-oxobutyl phosphate + formate + H(+) [RHEA:18457]
  GTP + 4 H2O = 2,5-diamino-6-hydroxy-4-(5-phosphoribosylamino)-pyrimidine + formate + 2 phosphate + 3 H(+) [RHEA:23704]

Sub-pathway: 5-amino-6-(D-ribitylamino)uracil from GTP
Step 2 of 4: diaminohydroxyphosphoribosylaminopyrimidine deaminase (EC 3.5.4.26); 5-amino-6-(5-phosphoribosylamino)uracil reductase (EC 1.1.1.193). Genes: EL17_13055 (A0A074LHK3)
  2,5-diamino-6-hydroxy-4-(5-phosphoribosylamino)-pyrimidine + H2O + H(+) = 5-amino-6-(5-phospho-D-ribosylamino)uracil + NH4(+) [RHEA:21868]
  5-amino-6-(5-phospho-D-ribitylamino)uracil + NADP(+) = 5-amino-6-(5-phospho-D-ribosylamino)uracil + NADPH + H(+) [RHEA:17845]

Sub-pathway: riboflavin from 2-hydroxy-3-oxobutyl phosphate and 5-amino-6-(D-ribitylamino)uracil
Step 1 of 2: 6,7-dimethyl-8-ribityllumazine synthase (EC 2.5.1.78). Genes: ribH (EL17_12335, A0A074KT75)
  (2S)-2-hydroxy-3-oxobutyl phosphate + 5-amino-6-(D-ribitylamino)uracil = 6,7-dimethyl-8-(1-D-ribityl)lumazine + phosphate + 2 H2O + H(+) [RHEA:26152]

Pathway: riboflavin biosynthesis (cofactor biosynthesis) in Anditalea andensis.
